Pathway: Polyketide sugar unit biosynthesis - Thermobispora bispora
KEGG pathway tbi00523
Organism: Thermobispora bispora (Prokaryotes > Bacteria > Actinomycetota > Thermobispora)
Genes are placed on KEGG's reference pathway by orthology. The organism may not use every step.
Class: Metabolism > Metabolism of terpenoids and polyketides

## Reactions
dTDP-glucose => dTDP-4-oxo-6-deoxy-D-glucose. dTDP-glucose <=> dTDP-4-oxo-6-deoxy-D-glucose + H2O (R06513, EC 4.2.1.46). Catalysed by dTDP-glucose 4,6-dehydratase: Tbis_2636.
